DTTP biosynthesis in Butyricimonas faecihominis

Class: Pyrimidine metabolism. Proteins placed by automatic annotation (unreviewed entries).

Member: thymidylate synthase (EC 2.1.1.45). Genes: thyA (GGR14_000931, A0A7W6MXM3)
  dUMP + (6R)-5,10-methylene-5,6,7,8-tetrahydrofolate = 7,8-dihydrofolate + dTMP [RHEA:12104]
